A KEGG organism pathway
Organism: Tessaracoccus flavescens (Prokaryotes > Bacteria > Actinomycetota > Tessaracoccus)
Projected from a reference pathway through KEGG orthologs, so not all of it need apply to this organism.

Interactions and regulation (reference wiring, genes placed by orthology):
- Key: -> activation, -| inhibition, => induced expression, =| repressed expression, --- binding, -+- dissociation, ..> indirect effect, -/- lost interaction, ... state change.
- D-Ribose -> BW733_17215 [rbsB]/BW733_08310 [rbsB]/BW733_10770 [rbsB]

Genes:
- BW733_17215: hypothetical protein [K10439]
- BW733_08310: hypothetical protein [K10439]
- BW733_10770: BMP family ABC transporter substrate-binding protein [K10439]
- BW733_10065: hypothetical protein [K03414]

The pathway described above: Bacterial chemotaxis - Tessaracoccus flavescens
KEGG pathway tfa02030
Class: Cellular Processes > Cell motility

Chemotaxis is the process by which cells sense chemical gradients in their environment and then move towards more favorable conditions. In chemotaxis, events at the receptors control autophosphorylation of the CheA histidine kinase, and the phosphohistidine is the substrate for the response regulator CheY, which catalyzes the transfer of the phosphoryl group to a conserved aspartate. The resulting CheY-P can interact with the switch mechanism in the motor. This interaction causes a change in behavior, such as in direction or speed of rotation of flagella.
